L-arginine biosynthesis in Pseudidiomarina sediminum

Class: Amino-acid biosynthesis. Proteins placed by automatic annotation (unreviewed entries).

Sub-pathway: N(2)-acetyl-L-ornithine from L-glutamate
Step 2 of 4: acetylglutamate kinase (EC 2.7.2.8). Genes: argB (CWI80_10640, A0A432Z2X8)
  N-acetyl-L-glutamate + ATP = N-acetyl-L-glutamyl 5-phosphate + ADP [RHEA:14629]
Step 3 of 4: N-acetyl-gamma-glutamyl-phosphate reductase (EC 1.2.1.38). Genes: argC (CWI80_10635, A0A432Z2Z0)
  N-acetyl-L-glutamate 5-semialdehyde + phosphate + NADP(+) = N-acetyl-L-glutamyl 5-phosphate + NADPH + H(+) [RHEA:21588]
Step 4 of 4: acetylornithine transaminase (EC 2.6.1.11). Genes: argD (CWI80_09605, A0A432Z357)
  N(2)-acetyl-L-ornithine + 2-oxoglutarate = N-acetyl-L-glutamate 5-semialdehyde + L-glutamate [RHEA:18049]

Sub-pathway: carbamoyl phosphate from bicarbonate
Step 1 of 1: carbamoyl-phosphate synthase (glutamine-hydrolyzing) (EC 6.3.5.5). Genes: carA (CWI80_02795, A0A432Z8V8)
  hydrogencarbonate + L-glutamine + 2 ATP + H2O = carbamoyl phosphate + L-glutamate + 2 ADP + phosphate + 2 H(+) [RHEA:18633]
  L-glutamine + H2O = L-glutamate + NH4(+) [RHEA:15889]
Step 1 of 1: carbamoyl-phosphate synthase (glutamine-hydrolyzing) (EC 6.3.5.5); carbamoyl-phosphate synthase (ammonia) (EC 6.3.4.16). Genes: carB (CWI80_02790, A0A432Z8Q8)
  hydrogencarbonate + L-glutamine + 2 ATP + H2O = carbamoyl phosphate + L-glutamate + 2 ADP + phosphate + 2 H(+) [RHEA:18633]
  hydrogencarbonate + NH4(+) + 2 ATP = carbamoyl phosphate + 2 ADP + phosphate + 2 H(+) [RHEA:18029]

Sub-pathway: L-arginine from L-ornithine and carbamoyl phosphate
Step 2 of 3: argininosuccinate synthase (EC 6.3.4.5). Genes: argG (CWI80_10650, A0A432Z2X9)
  L-citrulline + L-aspartate + ATP = 2-(N(omega)-L-arginino)succinate + AMP + diphosphate + H(+) [RHEA:10932]
Step 3 of 3: argininosuccinate lyase (EC 4.3.2.1); amino-acid N-acetyltransferase (EC 2.3.1.1). Genes: argH (CWI80_10655, A0A432Z322)
  2-(N(omega)-L-arginino)succinate = fumarate + L-arginine [RHEA:24020]
  L-glutamate + acetyl-CoA = N-acetyl-L-glutamate + CoA + H(+) [RHEA:24292]

Not placed at a step:
Other members. Genes: argR (CWI80_04730, A0A432Z9S1)
